tRNA modification in Thiolapillus brandeum Hiromi 1

Genome GCF_000828615.1 (Gammaproteobacteria); 43 of 67 orthologous groups present.

- DusA, tRNA-dihydrouridine synthase (COG0042; EC 1.3.1.91): TBH_RS00415 (WP_041064205.1, 327 aa), TBH_RS11345 (WP_052470120.1, 339 aa)
- MiaA, tRNA A37 N6-isopentenylltransferase MiaA (COG0324; EC 2.5.1.75): TBH_RS10860 (WP_041068291.1, 313 aa)
- MiaB, tRNA A37 methylthiotransferase MiaB (COG0621; EC 2.8.4.3): TBH_RS10190 (WP_041068131.1, 430 aa), TBH_RS11360 (WP_041068429.1, 451 aa), TBH_RS14715 (WP_041069778.1, 449 aa)
- TsaB, tRNA A37 threonylcarbamoyladenosine modification protein TsaB (COG1214): TBH_RS08320 (WP_041067463.1, 233 aa)
- TsaC, tRNA A37 threonylcarbamoyladenosine synthetase subunit TsaC/SUA5/YrdC (COG0009; EC 2.7.7.87): TBH_RS02090 (WP_041064935.1, 184 aa), TBH_RS05130 (WP_041066164.1, 206 aa)
- TsaD, tRNA A37 threonylcarbamoyltransferase TsaD (COG0533; EC 2.3.1.234): TBH_RS10670 (WP_041068240.1, 346 aa)
- TsaE, tRNA A37 threonylcarbamoyladenosine biosynthesis protein TsaE (COG0802): TBH_RS10890 (WP_041068301.1, 158 aa)
- TcdA, tRNA A37 threonylcarbamoyladenosine dehydratase (COG1179): TBH_RS09080 (WP_308417081.1, 252 aa)
- Bud32, tRNA A37 threonylcarbamoyltransferase component Bud32 (COG3642): TBH_RS00590 (WP_041064285.1, 471 aa)
- TrmB, tRNA G46 N7-methylase TrmB (COG0220; EC 2.1.1.33): TBH_RS02420 (WP_041065065.1, 232 aa)
- TrmD, tRNA G37 N-methylase TrmD (COG0336; EC 2.1.1.228): TBH_RS09605 (WP_041067921.1, 249 aa)
- MnmA, tRNA U34 2-thiouridine synthase MnmA/TrmU, contains the PP-loop ATPase domain (COG0482; EC 2.8.1.13): TBH_RS08730 (WP_041067643.1, 357 aa), TBH_RS14285 (WP_041069601.1, 345 aa)
- MnmE, tRNA U34 5-carboxymethylaminomethyl modifying GTPase MnmE/TrmE (COG0486): TBH_RS14790 (WP_041069812.1, 450 aa)
- MnmG, tRNA U34 5-carboxymethylaminomethyl modifying enzyme MnmG/GidA (COG0445): TBH_RS14765 (WP_041069806.1, 624 aa)
- PcnB, tRNA nucleotidyltransferase/poly(A) polymerase (COG0617; EC 2.7.7.72): TBH_RS06485 (WP_082030627.1, 429 aa), TBH_RS11075 (WP_052470107.1, 414 aa), TBH_RS16365 (WP_041068867.1, 377 aa)
- QueA, S-adenosylmethionine:tRNA-ribosyltransferase-isomerase (queuine synthetase) (COG0809; EC 2.4.99.17): TBH_RS03385 (WP_041065479.1, 338 aa)
- QueC, 7-cyano-7-deazaguanine synthase (queuosine biosynthesis) (COG0603; EC 6.3.4.20): TBH_RS11550 (WP_041068482.1, 227 aa)
- QueD, 6-pyruvoyl-tetrahydropterin synthase (COG0720; EC 4.1.2.50): TBH_RS12130 (WP_041068695.1, 284 aa)
- QueE, 7-carboxy-7-deazaguanine synthase NrdG/QueE (COG0602; EC:4.3.99.3): TBH_RS11555 (WP_041068484.1, 213 aa)
- QueFC, NADPH-dependent 7-cyano-7-deazaguanine reductase QueF, C-terminal domain (COG0780; EC 1.7.1.13): TBH_RS06135 (WP_041066590.1, 129 aa)
- QueG, Epoxyqueuosine reductase QueG (queuosine biosynthesis) (COG1600; EC 1.17.99.6): TBH_RS10900 (WP_041068305.1, 356 aa)
- SelU, tRNA 2-selenouridine synthase SelU, contains rhodanese domain (COG2603; EC 2.5.1.-): TBH_RS09090 (WP_041067752.1, 362 aa)
- SpoU, tRNA G18 (ribose-2'-O)-methylase SpoU (COG0566; EC 2.1.1.34): TBH_RS02790 (WP_041065213.1, 183 aa), TBH_RS09385 (WP_041067856.1, 249 aa)
- TadA, tRNA(Arg) A34 adenosine deaminase TadA (COG0590; EC 3.5.4.33): TBH_RS11145 (WP_041068374.1, 154 aa), TBH_RS11535 (WP_223212053.1, 210 aa)
- RluF, tRNA(Tyr)-35 pseudouridylate synthase RluF (COG1187): TBH_RS05155 (WP_041066176.1, 280 aa), TBH_RS08720 (WP_041067637.1, 183 aa)
- Tgt, Queuine/archaeosine tRNA-ribosyltransferase (COG0343; EC 2.4.2.29): TBH_RS03390 (WP_041070204.1, 375 aa)
- TilS, tRNA(Ile)-lysidine synthase TilS/MesJ or tRNA-C32 2-thiocytidine synthase TtcA (COG0037; EC 6.3.4.19;EC 2.8.1.-): TBH_RS00155 (WP_041064090.1, 247 aa), TBH_RS06010 (WP_052469920.1, 441 aa)
- TmcA, tRNA(Met) C34 N-acetyltransferase TmcA (COG1444; EC 2.3.1.193): TBH_RS14215 (WP_052470218.1, 659 aa)
- Trm4, tRNA-C34 or C48 C5-methylase Trm4/Trm9 (COG0144; EC:2.1.1.229;EC 2.1.1.-): TBH_RS02125 (WP_041070037.1, 432 aa)
- Trm7, tRNA-C32/G34 (ribose-2'-O)-methylase Trm7 (COG0293; EC 2.1.1.205): TBH_RS08870 (WP_041067681.1, 206 aa)
- TrmA, tRNA/tmRNA/rRNA uracil-C5-methylase, TrmA/RlmC/RlmD family (COG2265; EC 2.1.1.35;EC 2.1.1.189;EC 2.1.1.190): TBH_RS05845 (WP_041066490.1, 443 aa)
- TrmJ, tRNA-C32,U32 (ribose-2'-O)-methylase TrmJ or a related methyltransferase (COG0565; EC 2.1.1.200): TBH_RS11370 (WP_308417050.1, 242 aa)
- Dcm, tRNA-C38 C5-methylase DNMT2/TRDMT1 (COG0270; EC 2.1.1.204): TBH_RS15725 (WP_041068254.1, 509 aa), TBH_RS15740 (WP_308417049.1, 441 aa)
- CmoB, tRNA-U34 carboxymethyltransferase CmoB (COG0500; EC 2.5.1.-): TBH_RS05660 (WP_041066404.1, 275 aa), TBH_RS15590 (WP_041065126.1, 218 aa)
- CmoM, tRNA-U34 5-carboxymethoxyuridine methylase CmoM (COG2227; EC:2.1.1.-): TBH_RS06665 (WP_172649471.1, 194 aa), TBH_RS11050 (WP_223212045.1, 249 aa)
- TapT, tRNA-U47 aminocarboxypropyltransferase TapT (COG1187; EC:2.5.1.25): TBH_RS05155 (WP_041066176.1, 280 aa), TBH_RS08720 (WP_041067637.1, 183 aa)
- TrmL, tRNA(Leu) C34 or U34 (ribose-2'-O)-methylase TrmL, contains SPOUT domain (COG0219; EC 2.1.1.207): TBH_RS01760 (WP_041064791.1, 156 aa)
- TrmN6, tRNA1(Val) A37 N6-methylase TrmN6 (COG4123; EC 2.1.1.223): TBH_RS11310 (WP_041068418.1, 239 aa)
- TrmO, tRNA (Thr-GGU) A37 N6-methylase (COG1720; EC 2.1.1.-): TBH_RS08915 (WP_041067688.1, 246 aa)
- TrmR, tRNA 5-hydroxyU34 O-methylase TrmR/YrrM (COG4122; EC 2.1.1.-): TBH_RS09230 (WP_052470034.1, 208 aa)
- TruA, tRNA-U38,U39,U40 pseudouridine synthase TruA (COG0101; EC 5.4.99.12): TBH_RS06615 (WP_041066792.1, 262 aa)
- TruB, tRNA-U55 pseudouridine synthase TruB (COG0130; EC 5.4.99.25): TBH_RS07940 (WP_041067295.1, 306 aa)
- TruD, tRNA(Glu) U13 pseudouridine synthase TruD (COG0585; EC 5.4.99.27): TBH_RS09795 (WP_041067992.1, 340 aa)
Not found in this genome: MiaE (COG4445), Pcc1 (COG2892), Trm11 (COG1041), MnmC (COG4121), CCA1 (COG1746), Cgi121 (COG1617), Gcd14 (COG2519), Pus10 (COG1258), SEN2 (COG1676), Tan1 (COG1818), Thg1 (COG4021), TiaS (COG1571), TmcAL (COG1323), Trl1 (COG5324), Trm5 (COG2520), TrmFO (COG1206), TrmK (COG2384), TrmY (COG1901), Trm1 (COG1867), Trm10 (COG2419), Trm14 (COG0116), Tyw1 (COG0731), Tyw3 (COG1590),  (COG2117)
